Adam18
Organism: Rattus norvegicus (translated from human by orthology)
Evidence: text mining, prediction, high-throughput screens or automatic expansion of pathway diagrams; not curated as such by hand
Identifier: F1LRY9

Text-mined or predicted regulation:
- Transcription factors without a cited paper, each regulates transcription of Adam18: Foxa1, Prdm14 [PAZAR, DoRothEA confidence D]